Organism: Cribrihabitans marinus. Proteins placed by automatic annotation (unreviewed entries).

Member: UDP-glucose 4-epimerase (EC 5.1.3.2). Genes: SAMN05444007_104319 (A0A1H6YB37)
  UDP-alpha-D-glucose = UDP-alpha-D-galactose [RHEA:22168]

Pathway: galactose metabolism (carbohydrate metabolism) in Cribrihabitans marinus.
